Pathway: Cysteine and methionine metabolism - Dialister hominis
KEGG pathway dho00270
Organism: Dialister hominis (Prokaryotes > Bacteria > other Bacillota > Dialister)
The steps and any description are KEGG's general ones. This genome's genes are matched to them by orthology.
Class: Metabolism > Amino acid metabolism

[Methionine biosynthesis, aspartate => homoserine => methionine (module M00017, partly present)]
1. L-Aspartate => 4-Phospho-L-aspartate. ATP + L-Aspartate <=> ADP + 4-Phospho-L-aspartate (R00480, EC 2.7.2.4). Catalysed by aspartate kinase: Dia5BBH33_09930.
2. 4-Phospho-L-aspartate => L-Aspartate 4-semialdehyde. L-Aspartate 4-semialdehyde + Orthophosphate + NADP+ <=> 4-Phospho-L-aspartate + NADPH + H+ (R02291, EC 1.2.1.11). Catalysed by aspartate-semialdehyde dehydrogenase: Dia5BBH33_09320.
3. L-Aspartate 4-semialdehyde <=> L-Homoserine. L-Homoserine + NAD+ <=> L-Aspartate 4-semialdehyde + NADH + H+ (R01773, EC 1.1.1.3). Catalysed by homoserine dehydrogenase: Dia5BBH33_09660. Alternatively: L-Homoserine + NADP+ <=> L-Aspartate 4-semialdehyde + NADPH + H+ (R01775, EC 1.1.1.3). Catalysed by homoserine dehydrogenase: Dia5BBH33_09660.
4. L-Homoserine <=> O-Succinyl-L-homoserine. Reaction R01777. No gene is listed for this step.
5. O-Succinyl-L-homoserine => L-Cystathionine. O-Succinyl-L-homoserine + L-Cysteine <=> L-Cystathionine + Succinate (R03260, EC 2.5.1.48). Catalysed by cystathionine gamma-synthase: Dia5BBH33_14500.
6. From the product of step 3: L-Homoserine => O-Phospho-L-homoserine. ATP + L-Homoserine <=> ADP + O-Phospho-L-homoserine (R01771, EC 2.7.1.39). Catalysed by homoserine kinase: Dia5BBH33_09650.
7. O-Phospho-L-homoserine => L-Cystathionine. Reaction R13363. No gene is listed for this step.
8. L-Cystathionine => L-Homocysteine. L-Cystathionine + H2O <=> L-Homocysteine + Ammonia + Pyruvate (R01286, EC 4.4.1.13). Catalysed by cysteine-S-conjugate beta-lyase: Dia5BBH33_14510.
9. L-Homocysteine => L-Methionine. 5-Methyltetrahydrofolate + L-Homocysteine <=> Tetrahydrofolate + L-Methionine (R00946, EC 2.1.1.13). Catalysed by 5-methyltetrahydrofolate--homocysteine methyltransferase: metH (Dia5BBH33_11500).

[Methionine degradation (module M00035, partly present)]
1. L-Methionine => S-Adenosyl-L-methionine. Orthophosphate + Diphosphate + S-Adenosyl-L-methionine <=> ATP + L-Methionine + H2O (R00177, EC 2.5.1.6). Catalysed by S-adenosylmethionine synthetase: metK (Dia5BBH33_09210).
2. S-Adenosyl-L-methionine => S-Adenosyl-L-homocysteine. S-Adenosyl-L-methionine + DNA cytosine <=> S-Adenosyl-L-homocysteine + 5-Methylcytosine in DNA (R04858, EC 2.1.1.37). Catalysed by DNA (cytosine-5)-methyltransferase 1: Dia5BBH33_16590.
3. S-Adenosyl-L-homocysteine => L-Homocysteine. S-Adenosyl-L-homocysteine + H2O <=> Adenosine + L-Homocysteine (R00192, EC 3.13.2.1). Catalysed by adenosylhomocysteinase: ahcY (Dia5BBH33_09080).
4. L-Serine + L-Homocysteine => L-Cystathionine. Reaction R01290. No gene is listed for this step.

[Further reactions]
- S-Adenosyl-L-methionine => S-Adenosylmethioninamine. S-Adenosyl-L-methionine + H+ <=> S-Adenosylmethioninamine + CO2 (R00178, EC 4.1.1.50). Catalysed by S-adenosylmethionine decarboxylase: Dia5BBH33_07970, speD (Dia5BBH33_12500).
- S-Adenosylmethioninamine => 5'-Methylthioadenosine. S-Adenosylmethioninamine + Putrescine <=> 5'-Methylthioadenosine + Spermidine (R01920, EC 2.5.1.16). Catalysed by spermidine synthase: speE (Dia5BBH33_14110).
- 5'-Methylthioadenosine => S-Methyl-5-thio-D-ribose 1-phosphate. 5'-Methylthioadenosine + Orthophosphate <=> Adenine + S-Methyl-5-thio-D-ribose 1-phosphate (R01402, EC 2.4.2.28). Catalysed by purine-nucleoside/S-methyl-5'-thioadenosine phosphorylase / adenosine deaminase: Dia5BBH33_01580.
- S-Methyl-5-thio-D-ribose 1-phosphate <=> S-Methyl-5-thio-D-ribulose 1-phosphate (R04420, EC 5.3.1.23). Catalysed by methylthioribose-1-phosphate isomerase: mtnA (Dia5BBH33_09090).
- Methanethiol => L-Methionine. O-Acetyl-L-homoserine + Methanethiol <=> L-Methionine + Acetate (R00651, EC 2.5.1.49). Catalysed by O-acetylhomoserine (thiol)-lyase: Dia5BBH33_06510.
- 5'-Methylthioadenosine => 5'-S-Methyl-5'-thioinosine. 5'-Methylthioadenosine + H2O <=> 5'-S-Methyl-5'-thioinosine + Ammonia (R09660, EC 3.5.4.31). Catalysed by 5-methylthioadenosine/S-adenosylhomocysteine deaminase: mtaD (Dia5BBH33_09070).
- 5'-S-Methyl-5'-thioinosine => S-Methyl-5-thio-D-ribose 1-phosphate. 5'-S-Methyl-5'-thioinosine + Orthophosphate <=> Hypoxanthine + S-Methyl-5-thio-D-ribose 1-phosphate (R09668, EC 2.4.2.44). Catalysed by 5'-methylthioinosine phosphorylase: Dia5BBH33_09100.
- S-Methyl-5-thio-D-ribulose 1-phosphate <=> S-Methyl-1-thio-D-xylulose 5-phosphate (R12718, EC 5.3.3.23). Catalysed by S-methyl-5-thioribulose 1-phosphate isomerase: Dia5BBH33_01050.
- S-Methyl-1-thio-D-xylulose 5-phosphate => 1-Deoxy-D-xylulose 5-phosphate. S-Methyl-1-thio-D-xylulose 5-phosphate + Glutathione <=> 1-Deoxy-D-xylulose 5-phosphate + S-(Methylsulfanyl)glutathione (R12946, EC 2.8.4.6). Catalysed by S-methyl-1-thioxylulose 5-phosphate methylthiotransferase: Dia5BBH33_00830.
- L-Homocysteine => L-Methionine. S-Methyl-L-methionine + L-Homocysteine <=> 2 L-Methionine (R11063, EC 2.1.1.10). Catalysed by homocysteine S-methyltransferase: ybgG (Dia5BBH33_00020).
- S-Inosyl-L-homocysteine => S-Adenosyl-L-homocysteine. S-Adenosyl-L-homocysteine + H2O <=> S-Inosyl-L-homocysteine + Ammonia (R00193, EC 3.5.4.28). Catalysed by 5-methylthioadenosine/S-adenosylhomocysteine deaminase: mtaD.
- O-Acetyl-L-homoserine => L-Homocysteine. O-Acetyl-L-homoserine + Hydrogen sulfide <=> L-Homocysteine + Acetate (R01287, EC 2.5.1.49). Catalysed by O-acetylhomoserine (thiol)-lyase: Dia5BBH33_06510.
- O-Acetyl-L-homoserine => L-Homocysteine. O-Acetyl-L-homoserine + Thiosulfate + Thioredoxin + H+ <=> L-Homocysteine + Sulfite + Thioredoxin disulfide + Acetate (R02026). Catalysed by cystathionine gamma-synthase: Dia5BBH33_14500; O-acetylhomoserine (thiol)-lyase: Dia5BBH33_06510.
- O-Acetyl-L-homoserine => L-Cystathionine. O-Acetyl-L-homoserine + L-Cysteine <=> L-Cystathionine + Acetate (R03217, EC 2.5.1.48). Catalysed by cystathionine gamma-synthase: Dia5BBH33_14500.
- O-Succinyl-L-homoserine => 2-Oxobutanoate. O-Succinyl-L-homoserine + H2O <=> 2-Oxobutanoate + Succinate + Ammonia (R00999, EC 2.5.1.48). Catalysed by cystathionine gamma-synthase: Dia5BBH33_14500.
- O-Succinyl-L-homoserine => L-Homocysteine. O-Succinyl-L-homoserine + Hydrogen sulfide <=> L-Homocysteine + Succinate (R01288, EC 2.5.1.48). Catalysed by cystathionine gamma-synthase: Dia5BBH33_14500.
- L-Cysteine <=> Pyruvate. L-Cysteine + H2O <=> Hydrogen sulfide + Pyruvate + Ammonia (R00782, EC 4.4.1.13). Catalysed by cysteine-S-conjugate beta-lyase: Dia5BBH33_14510.
- Mercaptopyruvate => 3-Mercaptolactate. 3-Mercaptolactate + NAD+ <=> Mercaptopyruvate + NADH + H+ (R03104, EC 1.1.1.27). Catalysed by L-lactate dehydrogenase: ldh (Dia5BBH33_12010).
- L-Cystine => Thiocysteine. L-Cystine + H2O <=> Pyruvate + Ammonia + Thiocysteine (R02408, EC 4.4.1.13). Catalysed by cysteine-S-conjugate beta-lyase: Dia5BBH33_14510.
- L-Serine => Dehydroalanine. L-Serine <=> Dehydroalanine + H2O (R00590, EC 4.3.1.17). Catalysed by L-serine dehydratase: Dia5BBH33_05950, Dia5BBH33_05960.
- O-Phospho-L-serine <=> 3-Phosphonooxypyruvate. O-Phospho-L-serine + 2-Oxoglutarate <=> 3-Phosphonooxypyruvate + L-Glutamate (R04173, EC 2.6.1.52). Catalysed by phosphoserine aminotransferase: serC (Dia5BBH33_12780).
- 3-Phosphonooxypyruvate <=> 3-Phospho-D-glycerate. 3-Phospho-D-glycerate + NAD+ <=> 3-Phosphonooxypyruvate + NADH + H+ (R01513, EC 1.1.1.95). Catalysed by D-3-phosphoglycerate dehydrogenase / 2-oxoglutarate reductase: serA_2 (Dia5BBH33_12790).
